phospholipid remodeling (phosphatidylcholine, yeast)

Organism: Zea mays CML247
Source: MaizeGDB_E2P2_CML247 E2P2 pathway table (computationally predicted pathway/genome database)

Identifier: PWY-7416
Pathway class: Phosphatidylcholine Biosynthesis
Linked pathways: 1,2-dipalmitoyl-phosphatidylcholine -> phosphatidylcholine biosynthesis V
Evidence in the reference record: experimental
References: PMID 22345606, 14321173, 31173, 14413818, 17726007, 16339082, 22090344, 19608739, 7871882, 16135509, 16267052, 20332534, 9930410, 15588229

Summary (from the reference record of this pathway):
The homeostasis of glycerophospholipids constitutes an indispensable element for buildup, maintenance and component dynamics of cell membranes in all organisms. The many different phospholipid molecular species found in yeast basically vary in their composition of fatty acids esterified to the sn-1 and sn-2 position of a phosphorylated glycerol and a head group which can either be a choline, ethanolamine, L-serine, myo-inositol or the one phospholipid without a head group, i.e. phosphatidate (for example 1-18:1-2-18:1-phosphatidylethanolamine) [PMID 14321173, 22345606]. After the de novo synthesis of phospholipids in the Kennedy pathway (see diacylglycerol and triacylglycerol biosynthesis, phosphatidylcholine biosynthesis I) glycerophospholipids can be degraded (see triacylglycerol degradation, phospholipids degradation) and remodeled (this pathway; see also phospholipid remodeling (phosphatidylethanolamine) and phospholipid remodeling (phosphatidate, yeast)). The latter has been proposed by William E.M. Lands [PMID 14413818] who describes in the eponymous 'Lands cycle' a de-acylation-re-acylation process of phospholipids typically characterized by saturated acyl chains at the sn-1 and unsaturated acyl chains at the sn-2 position [PMID 7871882].

This remodeling process starts with the de-acylation at the sn-2 position of phospholipids catalyzed by phospholipases (e.g. phospholipase A2) generating the corresponding lyso-phospholipids. The resulting lyso-phospholipids represent the substrates for acyl-CoA dependent lyso-phospholipid acyltransferases or phospholipid transacylases which can re-acylate the sn-2 position. Generally, the Lands cycle constitutes an exchange of fatty acids at the sn-2 position which is an substantial factor in the maintenance of the homeostasis of phospholipids [PMID 17010666]. This de- and re-acylation process translates into many physiological functions, for example increasing membrane fluidity through a higher percentage of unsaturated acyl chains, re-esterification of exogenous lyso-phospholipids [PMID 17726007], buffering excess toxic fatty acids [PMID 22090344, 19608739] and maintenance of the intrinsic membrane curvature necessary to preserve membrane integrity [PMID 16339082, 31173].

In the phosphatidylcholine remodeling pathway the de-acylation of 1,2-dipalmitoyl-phosphatidylcholine is catalyzed by the phospholipase A2 activity of the triacylglycerol lipase TGL4p [PMID 16135509, 16267052, 20332534] whereas the re-acylation of 1-16:0-2-lysophosphatidylcholine is carried out by the acyl-CoA dependent lyso-phosphatidylcholine acyltransferase (TAZ1p) [PMID 9930410, 15588229]. Phosphatidylcholine (PC) is a very dominant phospholipid species in membranes of most eukaryotic organisms [PMID 17010666] and as such its homeostasis must be under a very tight control to ensure the proper functioning of cell membranes [PMID 16339082].

Steps:
1. 1,2-dipalmitoyl-phosphatidylcholine + H2O => 1-16:0-2-lysophosphatidylcholine + palmitate + H+ (EC 3.1.1.4; RXN-15065)
   enzyme: phospholipase A2, encoded by Zm00023ab012060, Zm00023ab012480, Zm00023ab019770, Zm00023ab026040, Zm00023ab032870, Zm00023ab039610, Zm00023ab039620, Zm00023ab039630, Zm00023ab039640, Zm00023ab052550, Zm00023ab052570, Zm00023ab056440, Zm00023ab061770, Zm00023ab099490, Zm00023ab099500, Zm00023ab104190, Zm00023ab113860, Zm00023ab117810, Zm00023ab117890, Zm00023ab123520, Zm00023ab123530, Zm00023ab127750, Zm00023ab139860, Zm00023ab148580, Zm00023ab150440, Zm00023ab171070, Zm00023ab191670, Zm00023ab195960, Zm00023ab203220, Zm00023ab222570, Zm00023ab224790, Zm00023ab230770, Zm00023ab298060, Zm00023ab308310, Zm00023ab323530, Zm00023ab448060
   follows step 2
2. 1-16:0-2-lysophosphatidylcholine + palmitoyl-CoA <=> 1,2-dipalmitoyl-phosphatidylcholine + coenzyme A (EC 2.3.1.23; RXN-15066)
   enzyme: 1-acylglycerophosphocholine O-acyltransferase, encoded by Zm00023ab257830, Zm00023ab374850, Zm00023ab414790, Zm00023ab446020
   follows step 3
3. a phosphatidylcholine + a 1,2-diacyl-sn-glycerol => a triacyl-sn-glycerol + a 2-lysophosphatidylcholine (EC 2.3.1.158; RXN-1641)
   enzyme: phospholipid:diacylglycerol acyltransferase, encoded by Zm00023ab090130, Zm00023ab103360, Zm00023ab266190, Zm00023ab324130, Zm00023ab341250, Zm00023ab371370

Genes (46): Zm00023ab012060, Zm00023ab012480, Zm00023ab019770, Zm00023ab026040, Zm00023ab032870, Zm00023ab039610, Zm00023ab039620, Zm00023ab039630, Zm00023ab039640, Zm00023ab052550, Zm00023ab052570, Zm00023ab056440, Zm00023ab061770, Zm00023ab099490, Zm00023ab099500, Zm00023ab104190, Zm00023ab113860, Zm00023ab117810, Zm00023ab117890, Zm00023ab123520, Zm00023ab123530, Zm00023ab127750, Zm00023ab139860, Zm00023ab148580, Zm00023ab150440, Zm00023ab171070, Zm00023ab191670, Zm00023ab195960, Zm00023ab203220, Zm00023ab222570, Zm00023ab224790, Zm00023ab230770, Zm00023ab298060, Zm00023ab308310, Zm00023ab323530, Zm00023ab448060, Zm00023ab257830, Zm00023ab374850, Zm00023ab414790, Zm00023ab446020, Zm00023ab090130, Zm00023ab103360, Zm00023ab266190, Zm00023ab324130, Zm00023ab341250, Zm00023ab371370
